# beta-Lactam resistance - Ruegeria conchae
KEGG pathway rcon01501
Organism: Ruegeria conchae (Prokaryotes > Bacteria > Alphaproteobacteria > Ruegeria)
The steps and any description are KEGG's general ones. This genome's genes are matched to them by orthology.
Class: Human Diseases > Drug resistance: antimicrobial

[Interactions and regulation (reference wiring, genes placed by orthology)]
* bla inhibits beta-Lactam antibiotics.
* beta-Lactam antibiotics inhibits K3740_10285 [mrcA], mrdA, K3740_05255 [ftsI] and the complex of K3740_07155 [acrB]/K3740_12855 [acrB] + K3740_07160 [acrA]/K3740_12850 [acrA] + K3740_05930 [tolC].
* beta-Lactam antibiotics indirectly activates oppB/K3740_22250 [oppA]/K3740_22260 [oppC].
* oppB/K3740_22250 [oppA]/K3740_22260 [oppC] indirectly activates nagZ.
* nagZ indirectly inhibits K3740_20560 [blaI].
* K3740_20560 [blaI] represses expression of bla.

[Genes]
* nagZ (K3740_10085): beta-N-acetylhexosaminidase [K01207; EC 3.2.1.52]
* K3740_22250: peptide ABC transporter substrate-binding protein [K15580]
* oppB (K3740_22255): oligopeptide ABC transporter permease OppB [K15581]
* K3740_22260: ABC transporter permease subunit [K15582]
* K3740_20560: BlaI/MecI/CopY family transcriptional regulator [K02171]
* bla (K3740_13460): class A beta-lactamase [K17836; EC 3.5.2.6]
* K3740_07160: efflux RND transporter periplasmic adaptor subunit [K03585]
* K3740_12850: efflux RND transporter periplasmic adaptor subunit [K03585]
* K3740_07155: efflux RND transporter permease subunit [K18138]
* K3740_12855: efflux RND transporter permease subunit [K18138]
* K3740_05930: TolC family outer membrane protein [K12340]
* K3740_10285: PBP1A family penicillin-binding protein [K05366; EC 2.4.99.28, 3.4.16.4]
* mrdA (K3740_01900): penicillin-binding protein 2 [K05515; EC 3.4.16.4]
* K3740_05255: penicillin-binding protein 2 [K03587; EC 3.4.16.4]
